Myo-inositol biosynthesis in Periophthalmus magnuspinnatus

Class: Polyol metabolism. Proteins placed by automatic annotation (unreviewed entries).

Sub-pathway: myo-inositol from D-glucose 6-phosphate
Step 1 of 2: inositol-3-phosphate synthase (EC 5.5.1.4). Genes: ENSPMGG00000019696.1 (A0A3B4B735)
  D-glucose 6-phosphate = 1D-myo-inositol 3-phosphate [RHEA:10716]
Step 2 of 2: inositol-phosphate phosphatase (EC 3.1.3.25). Genes: ENSPMGG00000000824.1 (A0A3B3Z931)
  a myo-inositol phosphate + H2O = myo-inositol + phosphate [RHEA:24056]
Step 2 of 2: inositol-phosphate phosphatase (EC 3.1.3.25); D-galactose 1-phosphate phosphatase (EC 3.1.3.94). Genes: ENSPMGG00000011887.1 (A0A3B4ACS7)
  a myo-inositol phosphate + H2O = myo-inositol + phosphate [RHEA:24056]
  1D-myo-inositol 1-phosphate + H2O = myo-inositol + phosphate [RHEA:27670]
  1D-myo-inositol 2-phosphate + H2O = myo-inositol + phosphate [RHEA:44152]
  adenosine 2'-phosphate + H2O = adenosine + phosphate [RHEA:37343]
  alpha-D-glucose 1-phosphate + H2O = D-glucose + phosphate [RHEA:19933]
  alpha-D-galactose 1-phosphate + H2O = D-galactose + phosphate [RHEA:29315]
  1D-myo-inositol 6-phosphate + H2O = myo-inositol + phosphate [RHEA:44160]
  1D-myo-inositol 5-phosphate + H2O = myo-inositol + phosphate [RHEA:44156]
  glycerol 2-phosphate + H2O = glycerol + phosphate [RHEA:13105]
  1D-myo-inositol 4-phosphate + H2O = myo-inositol + phosphate [RHEA:30735]
  1D-myo-inositol 3-phosphate + H2O = myo-inositol + phosphate [RHEA:30739]
  D-glucose 6-phosphate + H2O = D-glucose + phosphate [RHEA:16689]
  beta-D-fructose 1-phosphate + H2O = D-fructose + phosphate [RHEA:35603]
  scyllo-inositol 1-phosphate + H2O = scyllo-inositol + phosphate [RHEA:82131]
Step 2 of 2: inositol-phosphate phosphatase (EC 3.1.3.25); D-galactose 1-phosphate phosphatase (EC 3.1.3.94). Genes: ENSPMGG00000014874.1 (A0A3B4AM16)
  a myo-inositol phosphate + H2O = myo-inositol + phosphate [RHEA:24056]
  1D-myo-inositol 2-phosphate + H2O = myo-inositol + phosphate [RHEA:44152]
  1D-myo-inositol 3-phosphate + H2O = myo-inositol + phosphate [RHEA:30739]
  glycerol 2-phosphate + H2O = glycerol + phosphate [RHEA:13105]
  alpha-D-glucose 1-phosphate + H2O = D-glucose + phosphate [RHEA:19933]
  alpha-D-galactose 1-phosphate + H2O = D-galactose + phosphate [RHEA:29315]
  1D-myo-inositol 1-phosphate + H2O = myo-inositol + phosphate [RHEA:27670]
  1D-myo-inositol 4-phosphate + H2O = myo-inositol + phosphate [RHEA:30735]
  1D-myo-inositol 6-phosphate + H2O = myo-inositol + phosphate [RHEA:44160]
  adenosine 2'-phosphate + H2O = adenosine + phosphate [RHEA:37343]
  1D-myo-inositol 5-phosphate + H2O = myo-inositol + phosphate [RHEA:44156]
  D-glucose 6-phosphate + H2O = D-glucose + phosphate [RHEA:16689]
  scyllo-inositol 1-phosphate + H2O = scyllo-inositol + phosphate [RHEA:82131]
  beta-D-fructose 1-phosphate + H2O = D-fructose + phosphate [RHEA:35603]
Step 2 of 2: inositol-phosphate phosphatase (EC 3.1.3.25); D-galactose 1-phosphate phosphatase (EC 3.1.3.94). Genes: ENSPMGG00000014874.1 (A0A3B4ANK1)
  a myo-inositol phosphate + H2O = myo-inositol + phosphate [RHEA:24056]
  1D-myo-inositol 5-phosphate + H2O = myo-inositol + phosphate [RHEA:44156]
  alpha-D-galactose 1-phosphate + H2O = D-galactose + phosphate [RHEA:29315]
  1D-myo-inositol 6-phosphate + H2O = myo-inositol + phosphate [RHEA:44160]
  alpha-D-glucose 1-phosphate + H2O = D-glucose + phosphate [RHEA:19933]
  1D-myo-inositol 3-phosphate + H2O = myo-inositol + phosphate [RHEA:30739]
  1D-myo-inositol 4-phosphate + H2O = myo-inositol + phosphate [RHEA:30735]
  1D-myo-inositol 1-phosphate + H2O = myo-inositol + phosphate [RHEA:27670]
  glycerol 2-phosphate + H2O = glycerol + phosphate [RHEA:13105]
  adenosine 2'-phosphate + H2O = adenosine + phosphate [RHEA:37343]
  1D-myo-inositol 2-phosphate + H2O = myo-inositol + phosphate [RHEA:44152]
  scyllo-inositol 1-phosphate + H2O = scyllo-inositol + phosphate [RHEA:82131]
  beta-D-fructose 1-phosphate + H2O = D-fructose + phosphate [RHEA:35603]
  D-glucose 6-phosphate + H2O = D-glucose + phosphate [RHEA:16689]
